A KEGG organism pathway
Organism: Paraburkholderia ginsengisoli (Prokaryotes > Bacteria > Betaproteobacteria > Paraburkholderia)
Genes are placed on KEGG's reference pathway by orthology. The organism may not use every step.

Reaction sequence 1 (genes listed for only part of it)
1. Tetrahydrofolate <=> 5,10-Methylenetetrahydrofolate. 5,10-Methylenetetrahydrofolate + Glycine + H2O <=> Tetrahydrofolate + L-Serine (R00945, EC 2.1.2.1). Catalysed by glycine hydroxymethyltransferase: I6I06_08920, I6I06_22235.
2. 5,10-Methylenetetrahydrofolate <=> 5,10-Methenyltetrahydrofolate. 5,10-Methylenetetrahydrofolate + NADP+ <=> 5,10-Methenyltetrahydrofolate + NADPH (R01220, EC 1.5.1.5). Catalysed by methylenetetrahydrofolate dehydrogenase (NADP+) / methenyltetrahydrofolate cyclohydrolase: folD (I6I06_01540).
3. 5,10-Methenyltetrahydrofolate <=> 10-Formyltetrahydrofolate. 5,10-Methenyltetrahydrofolate + H2O <=> 10-Formyltetrahydrofolate + H+ (R01655, EC 3.5.4.9). Catalysed by methylenetetrahydrofolate dehydrogenase (NADP+) / methenyltetrahydrofolate cyclohydrolase: folD.
4. 10-Formyltetrahydrofolate <=> Tetrahydrofolate. Reaction R00943. No gene is listed for this step.

Reaction sequence 2 (genes listed for only part of it)
1. L-Methionine => S-Adenosyl-L-methionine. Orthophosphate + Diphosphate + S-Adenosyl-L-methionine <=> ATP + L-Methionine + H2O (R00177, EC 2.5.1.6). Catalysed by S-adenosylmethionine synthetase: I6I06_10930.
2. S-Adenosyl-L-methionine => S-Adenosyl-L-homocysteine. S-Adenosyl-L-methionine + DNA cytosine <=> S-Adenosyl-L-homocysteine + 5-Methylcytosine in DNA (R04858, EC 2.1.1.37). Catalysed by DNA (cytosine-5)-methyltransferase 1: I6I06_02450, dcm (I6I06_07480).
3. S-Adenosyl-L-homocysteine => L-Homocysteine. S-Adenosyl-L-homocysteine + H2O <=> Adenosine + L-Homocysteine (R00192, EC 3.13.2.1). Catalysed by adenosylhomocysteinase: I6I06_12295.
4. L-Serine + L-Homocysteine => L-Cystathionine. Reaction R01290. No gene is listed for this step.

Further reactions
* 5-Methyltetrahydrofolate <=> Tetrahydrofolate. 5-Methyltetrahydrofolate + L-Homocysteine <=> Tetrahydrofolate + L-Methionine (R00946, EC 2.1.1.13). Catalysed by 5-methyltetrahydrofolate--homocysteine methyltransferase: I6I06_10300, metH (I6I06_10305).
* Tetrahydrofolate <=> 5,10-Methylenetetrahydrofolate. [Protein]-S8-aminomethyldihydrolipoyllysine + Tetrahydrofolate <=> Dihydrolipoylprotein + 5,10-Methylenetetrahydrofolate + Ammonia (R04125, EC 2.1.2.10). Catalysed by glycine cleavage system T protein (aminomethyltransferase): gcvT (I6I06_11845).
* 5,10-Methylenetetrahydrofolate <=> Dihydrofolate. dUMP + 5,10-Methylenetetrahydrofolate <=> Dihydrofolate + dTMP (R02101, EC 2.1.1.45). Catalysed by thymidylate synthase: I6I06_00005.
* Dihydrofolate <=> Tetrahydrofolate. Tetrahydrofolate + NAD+ <=> Dihydrofolate + NADH + H+ (R00936, EC 1.5.1.3). Catalysed by dihydrofolate reductase: I6I06_16810.
* Dihydrofolate <=> Tetrahydrofolate. Tetrahydrofolate + NADP+ <=> Dihydrofolate + NADPH + H+ (R00939, EC 1.5.1.3). Catalysed by dihydrofolate reductase: I6I06_16810.
* 5,10-Methylenetetrahydrofolate => 5-Methyltetrahydrofolate. 5-Methyltetrahydrofolate + NAD+ <=> 5,10-Methylenetetrahydrofolate + NADH + H+ (R07168, EC 1.5.1.54). Catalysed by methylenetetrahydrofolate reductase (NADH): metF (I6I06_12305).
* 5,10-Methenyltetrahydrofolate => Folinic acid. Folinic acid <=> 5,10-Methenyltetrahydrofolate + H2O (R02300, EC 2.1.2.10). Catalysed by glycine cleavage system T protein (aminomethyltransferase): gcvT.
* Folinic acid => 5,10-Methenyltetrahydrofolate. ATP + Folinic acid + H+ <=> ADP + Orthophosphate + 5,10-Methenyltetrahydrofolate (R02301, EC 6.3.3.2). Catalysed by 5-formyltetrahydrofolate cyclo-ligase: I6I06_12385.
* 5,10-Methenyltetrahydrofolate => Tetrahydrofolate. 5'-Phosphoribosylglycinamide + 5,10-Methenyltetrahydrofolate + H2O <=> 5'-Phosphoribosyl-N-formylglycinamide + Tetrahydrofolate (R04326, EC 2.1.2.2). Catalysed by phosphoribosylglycinamide formyltransferase 1: I6I06_15615.
* 10-Formyltetrahydrofolate => Tetrahydrofolate. 10-Formyltetrahydrofolate + H2O <=> Formate + Tetrahydrofolate (R00944, EC 3.5.1.10). Catalysed by formyltetrahydrofolate deformylase: purU (I6I06_09695), purU (I6I06_22285).
* 10-Formyltetrahydrofolate <=> Tetrahydrofolate. 10-Formyltetrahydrofolate + 5'-Phosphoribosylglycinamide <=> Tetrahydrofolate + 5'-Phosphoribosyl-N-formylglycinamide (R04325, EC 2.1.2.2). Catalysed by phosphoribosylglycinamide formyltransferase 1: I6I06_15615.
* 10-Formyltetrahydrofolate <=> Tetrahydrofolate. 10-Formyltetrahydrofolate + 1-(5'-Phosphoribosyl)-5-amino-4-imidazolecarboxamide <=> Tetrahydrofolate + 1-(5'-Phosphoribosyl)-5-formamido-4-imidazolecarboxamide (R04560, EC 2.1.2.3). Catalysed by phosphoribosylaminoimidazolecarboxamide formyltransferase / IMP cyclohydrolase: purH (I6I06_14695).
* Folate => Tetrahydrofolate. Tetrahydrofolate + 2 NAD+ <=> Folate + 2 NADH + 2 H+ (R00937, EC 1.5.1.3). Catalysed by dihydrofolate reductase: I6I06_16810.
* Folate => Tetrahydrofolate. Tetrahydrofolate + 2 NADP+ <=> Folate + 2 NADPH + 2 H+ (R00940, EC 1.5.1.3). Catalysed by dihydrofolate reductase: I6I06_16810.
* Folate <=> Dihydrofolate. Dihydrofolate + NAD+ <=> Folate + NADH + H+ (R02235, EC 1.5.1.3). Catalysed by dihydrofolate reductase: I6I06_16810.
* Folate <=> Dihydrofolate. Dihydrofolate + NADP+ <=> Folate + NADPH + H+ (R02236, EC 1.5.1.3). Catalysed by dihydrofolate reductase: I6I06_16810.

Other genes on the map
* gcvP (I6I06_11835): aminomethyl-transferring glycine dehydrogenase [K00281; EC 1.4.4.2]
* lpdA (I6I06_01575): dihydrolipoyl dehydrogenase [K00382; EC 1.8.1.4]
* lpdA (I6I06_05605): dihydrolipoyl dehydrogenase [K00382; EC 1.8.1.4]
* gcvH (I6I06_11840): glycine cleavage system protein GcvH [K02437]

Name of this pathway: One carbon pool by folate - Paraburkholderia ginsengisoli
KEGG pathway pgis00670
Class: Metabolism > Metabolism of cofactors and vitamins

Modules complete in this genome
* Tetrahydrofolate biosynthesis, GTP => THF (M00126)
* Glycine cleavage system (M00621)
